Organism: Candidatus Bathyarchaeota archaeon, genome GCA_020344435.1 (Other_Archaea); 24 of 33 orthologous groups of one pathway present.

- Rpl7Ae, Ribosomal protein L7Ae (RNA K-turn-binding protein) (COG1358): JSW53_05080 (UCC33154.1, 126 aa)
- RPP1A, Ribosomal protein L12E/L44/L45/RPP1/RPP2 (COG2058): JSW53_00910 (UCC33597.1, 104 aa)
- RPL13, Ribosomal protein L13E (COG4352): JSW53_04675 (UCC33085.1, 136 aa)
- RPL15A, Ribosomal protein L15E (COG1632): JSW53_01675 (UCC33738.1, 108 aa)
- RPL18A, Ribosomal protein L18E (COG1727): JSW53_00050 (UCC33443.1, 120 aa)
- RPL19A, Ribosomal protein L19E (COG2147): JSW53_01175 (UCC33647.1, 150 aa)
- RPL21A, Ribosomal protein L21E (COG2139): JSW53_00180 (UCC33467.1, 98 aa)
- RPL24A, Ribosomal protein L24E (COG2075): JSW53_05070 (UCC34104.1, 65 aa)
- RPL30E, Ribosomal protein L30E (COG1911): JSW53_06495 (UCC34124.1, 102 aa)
- Rpl32e, Ribosomal protein L32E (COG1717): JSW53_01180 (UCC33648.1, 158 aa)
- RPL37A, Ribosomal protein L37E (COG2126): JSW53_05965 (UCC33311.1, 64 aa)
- RPL40A, Ribosomal protein L40E (COG1552): JSW53_02370 (UCC34062.1, 53 aa)
- RPL42A, Ribosomal protein L44E (COG1631): JSW53_05820 (UCC33283.1, 91 aa)
- RPS4A, Ribosomal protein S4E (COG1471): JSW53_01205 (UCC33653.1, 252 aa)
- RPS6A, Ribosomal protein S6E (S10) (COG2125): JSW53_06155 (UCC33345.1, 142 aa)
- RPS8A, Ribosomal protein S8E (COG2007): JSW53_01070 (UCC33626.1, 130 aa)
- RPS17A, Ribosomal protein S17E (COG1383): JSW53_02135 (UCC33825.1, 73 aa)
- RPS24A, Ribosomal protein S24E (COG2004): JSW53_04840 (UCC33110.1, 127 aa)
- RPS25, Ribosomal protein S25e (COG4901): JSW53_00090 (UCC33450.1, 127 aa)
- RPS26B, Ribosomal protein S26e (COG4830): JSW53_01585 (UCC33721.1, 96 aa), JSW53_02225 (UCC33841.1, 96 aa)
- RPS27ae, Ribosomal protein S27AE (COG1998): JSW53_04845 (UCC33111.1, 70 aa)
- RPS27A, Ribosomal protein S27E (COG2051): JSW53_05815 (UCC33282.1, 65 aa)
- RPS28A, Ribosomal protein S28E/S33 (COG2053): JSW53_05075 (UCC33153.1, 70 aa)
- RPS30, Ribosomal protein S30 (COG4919): JSW53_03485 (UCC32875.1, 65 aa)
Not found in this genome: RPL14A (COG2163), RPL20A (COG2157), RPL31A (COG2097), RPL34A (COG2174), Rpl35A (COG2451), RPL43A (COG1997), RPL39 (COG2167), RPS3A (COG1890), RPS19A (COG2238)

Pathway or system: Archaeal ribosomal proteins.
